A KEGG organism pathway
Organism: Burkholderia orbicola (Prokaryotes > Bacteria > Betaproteobacteria > Burkholderia)
Genes are placed on KEGG's reference pathway by orthology. The organism may not use every step.

Reactions:
* 2-Chloromaleylacetate => 2-Maleylacetate. 2-Chloromaleylacetate + NADH <=> 2-Maleylacetate + NAD+ + Cl- (R05355, EC 1.3.1.32). Catalysed by maleylacetate reductase: Bcenmc03_1325, Bcenmc03_4085.
* Benzene-1,2,4-triol => 2-Maleylacetate. Benzene-1,2,4-triol + Oxygen <=> 2-Maleylacetate (R03891, EC 1.13.11.37). Catalysed by hydroxyquinol 1,2-dioxygenase: Bcenmc03_1327.
* 2,5-Dichloro-carboxymethylenebut-2-en-4-olide => 2,5-Dichloro-4-oxohex-2-enedioate. 2,5-Dichloro-carboxymethylenebut-2-en-4-olide + H2O <=> 2,5-Dichloro-4-oxohex-2-enedioate (R06835, EC 3.1.1.45). Catalysed by carboxymethylenebutenolidase: Bcenmc03_0258, Bcenmc03_3653, Bcenmc03_6359, Bcenmc03_6683.
* 2,5-Dichloro-4-oxohex-2-enedioate => 2-Chloro-3-oxoadipate. 2,5-Dichloro-4-oxohex-2-enedioate + 2 NADH + 2 H+ <=> 2-Chloro-3-oxoadipate + Hydrochloric acid + 2 NAD+ (R06848, EC 1.3.1.32). Catalysed by maleylacetate reductase: Bcenmc03_1325, Bcenmc03_4085.
* Chloroacetic acid => Glycolate. Chloroacetic acid + H2O <=> Glycolate + Hydrochloric acid (R05287, EC 3.8.1.2, 3.8.1.3). Catalysed by 2-haloacid dehalogenase: Bcenmc03_2070, Bcenmc03_3474, Bcenmc03_6279; haloacetate dehalogenase: Bcenmc03_2985, Bcenmc03_7003.
* cis-2-Chloro-4-carboxymethylenebut-2-en-1,4-olide => 2-Chloromaleylacetate. cis-2-Chloro-4-carboxymethylenebut-2-en-1,4-olide + H2O <=> 2-Chloromaleylacetate (R05511, EC 3.1.1.45). Catalysed by carboxymethylenebutenolidase: Bcenmc03_0258, Bcenmc03_3653, Bcenmc03_6359, Bcenmc03_6683.
* trans-4-Carboxymethylenebut-2-en-4-olide => 2-Maleylacetate. trans-4-Carboxymethylenebut-2-en-4-olide + H2O <=> 2-Maleylacetate (R06838, EC 3.1.1.45). Catalysed by carboxymethylenebutenolidase: Bcenmc03_0258, Bcenmc03_3653, Bcenmc03_6359, Bcenmc03_6683.
* 2,4-Dichlorophenoxyacetate => 2,4-Dichlorophenol. 2,4-Dichlorophenoxyacetate + 2-Oxoglutarate + Oxygen <=> 2,4-Dichlorophenol + Glyoxylate + Succinate + CO2 (R05419, EC 1.14.11.-). Catalysed by 2,4-dichlorophenoxyacetate dioxygenase: Bcenmc03_6225.
* 4-Chlorophenoxyacetate => 4-Chlorophenol. 4-Chlorophenoxyacetate + 2-Oxoglutarate + Oxygen <=> 4-Chlorophenol + Glyoxylate + Succinate + CO2 (R05493, EC 1.14.11.-). Catalysed by 2,4-dichlorophenoxyacetate dioxygenase: Bcenmc03_6225.
* 4-Chlorocatechol => 3-Chloro-cis,cis-muconate. 4-Chlorocatechol + Oxygen <=> 3-Chloro-cis,cis-muconate (R04258, EC 1.13.11.1). Catalysed by catechol 1,2-dioxygenase: Bcenmc03_3754, Bcenmc03_6130.
* cis-4-Carboxymethylenebut-2-en-4-olide => 2-Maleylacetate. cis-4-Carboxymethylenebut-2-en-4-olide + H2O <=> 2-Maleylacetate (R03893, EC 3.1.1.45). Catalysed by carboxymethylenebutenolidase: Bcenmc03_0258, Bcenmc03_3653, Bcenmc03_6359, Bcenmc03_6683.
* 3-Chloro-cis,cis-muconate => Protoanemonin. 3-Chloro-cis,cis-muconate <=> Protoanemonin + Hydrochloric acid + CO2 (R05390, EC 5.5.1.1). Catalysed by muconate cycloisomerase: Bcenmc03_3753.
* Protoanemonin => cis-Acetylacrylate. Protoanemonin + H2O <=> cis-Acetylacrylate (R05510, EC 3.1.1.45). Catalysed by carboxymethylenebutenolidase: Bcenmc03_0258, Bcenmc03_3653, Bcenmc03_6359, Bcenmc03_6683.
* Tetrachlorocatechol => Tetrachloro-cis,cis-muconate. Tetrachlorocatechol + Oxygen <=> Tetrachloro-cis,cis-muconate (R09134, EC 1.13.11.1). Catalysed by catechol 1,2-dioxygenase: Bcenmc03_3754, Bcenmc03_6130.
* 2,3,5-Trichlorodienelactone => 2,3,5-Trichloromaleylacetate. 2,3,5-Trichlorodienelactone + H2O <=> 2,3,5-Trichloromaleylacetate (R09136, EC 3.1.1.45). Catalysed by carboxymethylenebutenolidase: Bcenmc03_0258, Bcenmc03_3653, Bcenmc03_6359, Bcenmc03_6683.
* 2,3,5-Trichloromaleylacetate => 2,4-Dichloro-3-oxoadipate. 2,3,5-Trichloromaleylacetate + 2 NADH + 2 H+ <=> 2,4-Dichloro-3-oxoadipate + 2 NAD+ + Hydrochloric acid (R09137, EC 1.3.1.32). Catalysed by maleylacetate reductase: Bcenmc03_1325, Bcenmc03_4085.
* 2,3,5-Trichloromaleylacetate => 2,4-Dichloro-3-oxoadipate. 2,3,5-Trichloromaleylacetate + 2 NADPH + 2 H+ <=> 2,4-Dichloro-3-oxoadipate + 2 NADP+ + Hydrochloric acid (R09138, EC 1.3.1.32). Catalysed by maleylacetate reductase: Bcenmc03_1325, Bcenmc03_4085.

Other genes on the map:
* Bcenmc03_0488: HAD-superfamily hydrolase, subfamily IA, variant 3

Name of this pathway: Chlorocyclohexane and chlorobenzene degradation - Burkholderia orbicola
KEGG pathway bcm00361
Class: Metabolism > Xenobiotics biodegradation and metabolism
